EMBL GEMs Flavobacterium soli DSM 19725: Sterol Biosynthesis
Organism: Flavobacterium soli DSM 19725
3 reactions and 1 gene.
The model file names no subsystems; reactions are grouped by the subsystem or pathway that their identifiers have in BiGG, VMH, KEGG or MetaCyc, so a group may be only a fragment of its pathway.

1. Mevalonate kinase  gtp (MEVK3), EC 2.7.1.36
   GTP + R Mevalonate → GDP + H+ + R 5 Phosphomevalonate  (cytosol)

2. Phosphomevalonate kinase (PMEVK), EC 2.7.4.2
   ATP + R 5 Phosphomevalonate → ADP + R 5 Diphosphomevalonate  (cytosol)

3. Diphosphomevalonate decarboxylase (DPMVD), EC 4.1.1.33
   ATP + R 5 Diphosphomevalonate → ADP + CO2 + Isopentenyl diphosphate + Phosphate  (cytosol)
   Genes: WP_026704550.1